Organism: Brachypodium distachyon
Source: PlantRegMap
Method: promoter motif matches that lie in conserved elements or pass the FunTFBS conservation filter

Targets with a functional binding site (FunTFBS) (145):
Bradi1g00820, Bradi1g01920, Bradi1g02615, Bradi1g02621, Bradi1g04620, Bradi1g04677, Bradi1g06002, Bradi1g07430, Bradi1g12600, Bradi1g16097, Bradi1g18565, Bradi1g19360, Bradi1g19456, Bradi1g19950, Bradi1g29240, Bradi1g29457, Bradi1g30200, Bradi1g30920, Bradi1g30950, Bradi1g32200, Bradi1g32330, Bradi1g33510, Bradi1g34557, Bradi1g34793, Bradi1g36797,
Bradi1g42310, Bradi1g43280, Bradi1g50450, Bradi1g50460, Bradi1g50897, Bradi1g51930, Bradi1g51940, Bradi1g52120, Bradi1g55650, Bradi1g62880, Bradi1g67590, Bradi1g68460, Bradi1g70120, Bradi1g70480, Bradi1g71624, Bradi1g72430, Bradi1g74780, Bradi1g75030, Bradi1g75820, Bradi1g78390, Bradi2g00697, Bradi2g01795, Bradi2g02456, Bradi2g03090, Bradi2g03640,
Bradi2g05075, Bradi2g05177, Bradi2g05910, Bradi2g07795, Bradi2g08000, Bradi2g11170, Bradi2g11850, Bradi2g12120, Bradi2g14685, Bradi2g19505, Bradi2g20665, Bradi2g20830, Bradi2g21407, Bradi2g26585, Bradi2g27778, Bradi2g32545, Bradi2g35467, Bradi2g36850, Bradi2g36890, Bradi2g37010, Bradi2g37130, Bradi2g38200, Bradi2g38210, Bradi2g38250, Bradi2g41294,
Bradi2g41420, Bradi2g43052, Bradi2g44275, Bradi2g48610, Bradi2g49447, Bradi2g53190, Bradi2g53760, Bradi2g58440, Bradi3g01955, Bradi3g03760, Bradi3g04947, Bradi3g08721, Bradi3g09495, Bradi3g12650, Bradi3g18490, Bradi3g19216, Bradi3g27180, Bradi3g27680, Bradi3g29030, Bradi3g29540, Bradi3g30027, Bradi3g37080, Bradi3g39625, Bradi3g42193, Bradi3g42837,
Bradi3g44480, Bradi3g49720, Bradi3g49722, Bradi3g52590, Bradi3g53490, Bradi3g55960, Bradi3g55970, Bradi3g56780, Bradi3g59300, Bradi3g59730, Bradi3g60770, Bradi4g01170, Bradi4g05440, Bradi4g06800, Bradi4g08997, Bradi4g10141, Bradi4g11087, Bradi4g14050, Bradi4g14910, Bradi4g16600, Bradi4g22904, Bradi4g24937, Bradi4g27017, Bradi4g28336, Bradi4g29050,
Bradi4g29707, Bradi4g30860, Bradi4g31690, Bradi4g33133, Bradi4g33660, Bradi4g35690, Bradi4g39167, Bradi4g40850, Bradi4g42040, Bradi4g43780, Bradi5g00560, Bradi5g01934, Bradi5g02786, Bradi5g07194, Bradi5g20130, Bradi5g24950, Bradi5g24960, Bradi5g27560, Bradi5g27570, Bradi5g27675

Targets with a motif in a conserved element (419):
Bradi5g15700, Bradi2g29950, Bradi2g13133, Bradi4g31820, Bradi1g12910, Bradi2g09300, Bradi2g58120, Bradi1g46010, Bradi4g24216, Bradi4g44273, Bradi1g71090, Bradi2g59460, Bradi3g54530, Bradi1g27300, Bradi2g38040, Bradi1g76050, Bradi3g27770, Bradi1g10660, Bradi3g43195, Bradi3g52410, Bradi4g26056, Bradi1g71100, Bradi3g14870, Bradi4g13640, Bradi1g60212,
Bradi1g49950, Bradi5g11640, Bradi4g44085, Bradi1g49871, Bradi2g10420, Bradi2g60810, Bradi5g03767, Bradi4g44850, Bradi2g35150, Bradi4g28872, Bradi2g24360, Bradi5g12685, Bradi2g34360, Bradi1g38180, Bradi1g63780, Bradi2g04082, Bradi3g43192, Bradi1g46840, Bradi5g16471, Bradi2g22460, Bradi2g57360, Bradi5g09690, Bradi1g64790, Bradi1g72630, Bradi3g09330,
Bradi5g12375, Bradi3g27390, Bradi2g25820, Bradi1g02800, Bradi2g37420, Bradi3g33560, Bradi2g26560, Bradi1g55830, Bradi1g48910, Bradi2g33210, Bradi4g40178, Bradi2g47220, Bradi2g18440, Bradi5g15090, Bradi3g14860, Bradi2g54320, Bradi4g05410, Bradi4g32060, Bradi2g41648, Bradi3g57225, Bradi4g32950, Bradi2g48420, Bradi4g09190, Bradi2g00220, Bradi2g37410,
Bradi2g00570, Bradi1g75180, Bradi2g52720, Bradi4g21649, Bradi1g51230, Bradi1g66120, Bradi1g04772, Bradi5g18830, Bradi2g41890, Bradi4g30480, Bradi1g67467, Bradi2g33380, Bradi1g05540, Bradi1g12990, Bradi1g69821, Bradi4g03070, Bradi2g08890, Bradi4g43980, Bradi2g02206, Bradi1g38780, Bradi1g03410, Bradi1g63915, Bradi1g16791, Bradi2g50020, Bradi1g18830,
Bradi1g62672, Bradi1g22717, Bradi2g61120, Bradi4g23180, Bradi2g51190, Bradi3g13970, Bradi1g52590, Bradi3g52767, Bradi2g38910, Bradi2g49777, Bradi2g00280, Bradi1g04040, Bradi2g57201, Bradi4g24790, Bradi1g15486, Bradi1g09030, Bradi4g36900, Bradi5g18117, Bradi3g01180, Bradi5g13790, Bradi1g15280, Bradi2g16140, Bradi3g39170, Bradi2g18561, Bradi2g08907,
Bradi2g01990, Bradi2g26880, Bradi1g46780, Bradi2g13660, Bradi2g54226, Bradi4g44510, Bradi3g02497, Bradi1g23350, Bradi2g15976, Bradi1g30720, Bradi5g16485, Bradi2g55310, Bradi3g52750, Bradi2g54960, Bradi1g32040, Bradi3g41840, Bradi1g22440, Bradi5g18130, Bradi5g26150, Bradi1g07970, Bradi2g52730, Bradi1g28715, Bradi3g15580, Bradi1g70430, Bradi1g48770,
Bradi2g26342, Bradi1g19900, Bradi2g03980, Bradi1g64030, Bradi2g02780, Bradi2g04380, Bradi3g37960, Bradi5g21850, Bradi2g21970, Bradi3g32610, Bradi4g04830, Bradi2g41696, Bradi2g34159, Bradi1g71850, Bradi2g51684, Bradi2g17067, Bradi4g26050, Bradi2g44490, Bradi3g30660, Bradi3g16080, Bradi2g48230, Bradi1g43670, Bradi3g28950, Bradi2g56970, Bradi1g16060,
Bradi1g44170, Bradi2g11016, Bradi1g63840, Bradi4g21215, Bradi4g14955, Bradi1g74127, Bradi2g44957, Bradi1g28390, Bradi1g74586, Bradi2g21270, Bradi2g25380, Bradi1g74070, Bradi1g23540, Bradi3g58590, Bradi4g07451, Bradi1g36010, Bradi4g04260, Bradi3g03817, Bradi4g40350, Bradi1g02273, Bradi2g18510, Bradi5g19260, Bradi3g57990, Bradi2g60886, Bradi3g04315,
Bradi2g16130, Bradi2g10230, Bradi1g55510, Bradi4g30587, Bradi2g40670, Bradi4g41007, Bradi2g10567, Bradi2g45420, Bradi1g22450, Bradi5g27720, Bradi3g46230, Bradi2g26160, Bradi4g09235, Bradi4g25165, Bradi4g03420, Bradi1g33910, Bradi5g03327, Bradi2g36840, Bradi4g27200, Bradi2g10377, Bradi1g34625, Bradi2g09680, Bradi3g43696, Bradi3g14270, Bradi1g06695,
Bradi2g03970, Bradi1g04950, Bradi3g07637, Bradi3g41270, Bradi1g67100, Bradi4g09138, Bradi3g15920, Bradi2g54224, Bradi1g44380, Bradi2g61631, Bradi2g33340, Bradi2g03206, Bradi3g42570, Bradi2g49830, Bradi3g40679, Bradi2g18200, Bradi2g61590, Bradi4g33420, Bradi1g60594, Bradi1g76020, Bradi1g02720, Bradi2g49200, Bradi1g61145, Bradi1g54220, Bradi1g23915,
Bradi2g08880, Bradi3g54387, Bradi3g60446, Bradi1g15150, Bradi1g01740, Bradi4g31215, Bradi4g33155, Bradi1g00750, Bradi2g15890, Bradi2g54240, Bradi2g54980, Bradi1g34987, Bradi1g57505, Bradi2g34670, Bradi1g63170, Bradi2g53861, Bradi1g26580, Bradi5g14518, Bradi5g17590, Bradi2g46093, Bradi1g04760, Bradi5g24622, Bradi3g06745, Bradi3g01560, Bradi1g20540,
Bradi4g13337, Bradi2g50540, Bradi3g52110, Bradi3g19646, Bradi1g57480, Bradi3g07931, Bradi2g06550, Bradi1g35430, Bradi1g73145, Bradi2g58507, Bradi2g01430, Bradi5g19392, Bradi1g65550, Bradi4g26106, Bradi1g63910, Bradi2g14380, Bradi2g19830, Bradi5g25157, Bradi2g38295, Bradi4g36340, Bradi5g23837, Bradi1g18630, Bradi4g02060, Bradi2g01497, Bradi2g55270,
Bradi1g76890, Bradi3g03170, Bradi1g35425, Bradi2g37805, Bradi4g28910, Bradi2g58195, Bradi4g34770, Bradi3g30790, Bradi2g50406, Bradi4g00780, Bradi1g70670, Bradi5g04817, Bradi2g24030, Bradi5g19950, Bradi3g38033, Bradi1g46831, Bradi1g58757, Bradi2g09003, Bradi3g13090, Bradi4g33160, Bradi2g26024, Bradi5g19980, Bradi2g62067, Bradi3g19020, Bradi1g42680,
Bradi2g02514, Bradi4g36460, Bradi1g78086, Bradi4g43960, Bradi3g42280, Bradi1g34385, Bradi2g57960, Bradi2g05140, Bradi3g21610, Bradi1g17371, Bradi4g29795, Bradi2g01310, Bradi5g26223, Bradi3g18160, Bradi2g57697, Bradi2g13615, Bradi1g19240, Bradi2g02503, Bradi2g47700, Bradi5g01890, Bradi1g24200, Bradi1g33050, Bradi3g32630, Bradi3g46036, Bradi2g10040,
Bradi3g40030, Bradi5g03770, Bradi2g38938, Bradi2g44785, Bradi3g29740, Bradi1g06691, Bradi1g22175, Bradi1g03972, Bradi4g38363, Bradi4g37960, Bradi1g67115, Bradi2g54940, Bradi1g09136, Bradi2g50120, Bradi2g47008, Bradi2g48531, Bradi5g18590, Bradi1g70900, Bradi1g50705, Bradi2g62460, Bradi2g34380, Bradi1g38360, Bradi1g63550, Bradi4g37930, Bradi2g20881,
Bradi1g00740, Bradi2g08937, Bradi2g47230, Bradi2g16780, Bradi3g55170, Bradi5g15167, Bradi2g59750, Bradi5g18647, Bradi5g19430, Bradi2g26840, Bradi1g36180, Bradi1g06500, Bradi1g29887, Bradi2g15210, Bradi3g60027, Bradi1g76927, Bradi1g29287, Bradi1g62750, Bradi3g09300, Bradi1g65300, Bradi2g06330, Bradi2g31230, Bradi2g03717, Bradi4g40840, Bradi3g12550,
Bradi1g03440, Bradi2g08680, Bradi4g43823, Bradi4g01325, Bradi4g26546, Bradi5g13953, Bradi3g52099, Bradi2g00300, Bradi1g14483, Bradi2g02235, Bradi1g52670, Bradi3g36986, Bradi1g68400, Bradi1g27305, Bradi1g48264, Bradi2g58277, Bradi1g03850, Bradi3g27420, Bradi2g01290

Regulon: Bradi4g37147 targets
